Organism: Bacteroides fragilis NCTC 9343. Proteins placed by automatic annotation (unreviewed entries).

Sub-pathway: L-leucine from 3-methyl-2-oxobutanoate
Step 1 of 4: 2-isopropylmalate synthase (EC 2.3.3.13). Genes: leuA (BF9343_3182, Q5LAB0)
  3-methyl-2-oxobutanoate + acetyl-CoA + H2O = (2S)-2-isopropylmalate + CoA + H(+) [RHEA:21524]
Step 2 of 4: 3-isopropylmalate dehydratase (EC 4.2.1.33). Genes: leuD (BF9343_3180, Q5LAB2)
  (2R,3S)-3-isopropylmalate = (2S)-2-isopropylmalate [RHEA:32287]
Step 4 of 4: branched-chain-amino-acid transaminase (EC 2.6.1.42). Genes: BF9343_3671 (Q5L8Y0)
  L-leucine + 2-oxoglutarate = 4-methyl-2-oxopentanoate + L-glutamate [RHEA:18321]
  L-valine + 2-oxoglutarate = 3-methyl-2-oxobutanoate + L-glutamate [RHEA:24813]
  L-isoleucine + 2-oxoglutarate = (S)-3-methyl-2-oxopentanoate + L-glutamate [RHEA:24801]

Pathway: L-leucine biosynthesis (amino-acid biosynthesis) in Bacteroides fragilis NCTC 9343.
